Polypeptide chain elongation in Mycobacterium hiberniae

Class: Protein biosynthesis. Proteins placed by automatic annotation (unreviewed entries).

Other members. Genes: efp (MHIB_17760, A0A7I7X4Y2)
